A KEGG organism pathway
Organism: Triplophysa dalaica (Eukaryotes > Animals > Fishes > Cypriniformes)
The steps and any description are KEGG's general ones. This genome's genes are matched to them by orthology.

Interactions and regulation (reference wiring, genes placed by orthology)
- Key: -> activation, -| inhibition, => induced expression, =| repressed expression, --- binding, -+- dissociation, ..> indirect effect, -/- lost interaction, ... state change.
- egfra/130412958 [EGFR] -> shc1
- shc1 -> sos1/sos2
- sos1/sos2 -> kras/zgc:55558
- kras/zgc:55558 -> braf
- braf --- ywhabb group (ywhabb, ywhaba, ywhabl, ywhaqa, ywhaqb)
- braf phosphorylates map2k1
- map2k1 phosphorylates mapk1/mapk3
- mapk1/mapk3 -| cica/cicb; tle3b group (tle3b, tle2b, tle2a, tle3a); etv7/etv6 (phosphorylation)
- mapk1/mapk3 phosphorylates ets1
- ets1 => prox1a/130434238 [PROX1]
- tle3b group =| nr2e1
- cica/cicb =| nr2e1
- etv7/etv6 =| prox1a/130434238 [PROX1]
- ros1 -> grb2b; ptpn11b/ptpn11a
- grb2b -> sos1/sos2
- ptpn11b/ptpn11a -> grb2b
- spry2 -| grb2b
- spry2 -> rasa3
- rasa3 -| kras/zgc:55558
- ppp2cab/ppp2cb/ppp2caa dephosphorylates ksr2 and braf
- ksr2 --- ywhabb group
- cnksr2b/cnksr2a/si:ch211-26b3.4 -> braf
- cnksr2b/cnksr2a/si:ch211-26b3.4 --- samd10b/samd12/samd10a
- ipo7 -> mapk1/mapk3
- xpo1a/xpo1b -| etv7/etv6
- siah1 --- tbl1xr1a group (tbl1xr1a, tbl1xr1b, tbl1x, 130417807 [TBL1])
- siah1 -> ube2d3 group (ube2d3, ube2d1a, ube2d2, ube2d2l, ube2d1b, ube2d4)
- frk/si:ch73-340m8.2 phosphorylates dok2
- src phosphorylates dok2
- tec phosphorylates dok2
- rreb1a/rreb1b -| june/jun
- june/jun => bmp4; pfn1 group (pfn1, pfn2a, pfn2b, pfn4); dusp10
- dusp10 -| mapk9/mapk10/mapk8a (dephosphorylation)
- mapk9/mapk10/mapk8a phosphorylates june/jun
- mapk9/mapk10/mapk8a -| etv7/etv6 (phosphorylation)
- etv7/etv6 =| bmp4; pfn1 group; dusp10
- rac1b/rac1a -> tnikb/tnika; map3k9
- tnikb/tnika phosphorylates map3k9 and map3k7
- tnikb/tnika --- traf6
- traf6 --- map3k7
- map3k7 phosphorylates map2k7 and map2k4b/130426180 [MAP2K4]/130426191 [MAP2K4]
- map2k4b/130426180 [MAP2K4]/130426191 [MAP2K4] phosphorylates mapk9/mapk10/mapk8a
- map2k7 phosphorylates mapk9/mapk10/mapk8a
- map3k9 phosphorylates map2k7
- ppm1ba/ppm1bb -| map3k9; map3k7 (dephosphorylation)
- strn/strn4/strn3 --- mapk9/mapk10/mapk8a; map2k7; june/jun
- cyld group (cyld, cyldl, cyld3, 130434781 [CYLD]) -> traf6
- tab2 --- traf6; map3k7
- bmp4 -> bmpr1bb/bmpr1ba
- bmpr1bb/bmpr1ba ..> mapk14b group (mapk14b, mapk12b, mapk11, mapk12a, mapk14a, mapk13, zgc:171775)
- mapk14b group phosphorylates atf2 and mef2aa
- mapk14b group => tbx2a/tbx2b (indirect effect)
- atf2 => duox
- mef2aa => sod2

Genes
- ets1 (130435565): protein C-ets-1 isoform X1 [K02678]
- sos1 (130410242): son of sevenless homolog 1 isoform X1 [K03099]
- sos2 (130432252): son of sevenless homolog 2 [K03099]
- traf6 (130427828): TNF receptor-associated factor 6 [K03175; EC 2.3.2.27]
- etv7 (130409322): transcription factor ETV7 isoform X1 [K03211]
- etv6 (130420569): transcription factor ETV6 isoform X1 [K03211]
- 130412958: epidermal growth factor receptor-like [K04361; EC 2.7.10.1]
- egfra (130417299): epidermal growth factor receptor [K04361; EC 2.7.10.1]
- grb2b (130426551): growth factor receptor-bound protein 2b [K04364]
- braf (130420618): LOW QUALITY PROTEIN: serine/threonine-protein kinase B-raf [K04365; EC 2.7.11.1]
- map2k1 (130435775): dual specificity mitogen-activated protein kinase kinase 1 [K04368; EC 2.7.12.2]
- mapk1 (130419097): mitogen-activated protein kinase 1 [K04371; EC 2.7.11.24]
- mapk3 (130425784): mitogen-activated protein kinase 3 [K04371; EC 2.7.11.24]
- ppp2cab (130408427): serine/threonine-protein phosphatase 2A catalytic subunit alpha isoform [K04382; EC 3.1.3.16]
- ppp2cb (130411757): serine/threonine-protein phosphatase 2A catalytic subunit beta isoform [K04382; EC 3.1.3.16]
- ppp2caa (130437680): protein phosphatase 2 catalytic subunit alpha a [K04382; EC 3.1.3.16]
- rac1b (130425769): ras-related C3 botulinum toxin substrate 1b [K04392]
- rac1a (130438845): ras-related C3 botulinum toxin substrate 1 [K04392]
- tab2 (130434055): TGF-beta-activated kinase 1 and MAP3K7-binding protein 2 isoform X1 [K04404]
- map3k9 (130431405): mitogen-activated protein kinase kinase kinase 9 isoform X1 [K04417; EC 2.7.11.25]
- si:ch211-1i11.3 (130433109): mitogen-activated protein kinase kinase kinase 5 [K04426; EC 2.7.11.25]
- map3k5 (130434052): mitogen-activated protein kinase kinase kinase 5 isoform X1 [K04426; EC 2.7.11.25]
- map3k7 (130434139): mitogen-activated protein kinase kinase kinase 7 isoform X1 [K04427; EC 2.7.11.25]
- map3k4 (130431293): mitogen-activated protein kinase kinase kinase 4 isoform X1 [K04428; EC 2.7.11.25]
- 130426180: dual specificity mitogen-activated protein kinase kinase 4 isoform X1 [K04430; EC 2.7.12.2]
- 130426191: dual specificity mitogen-activated protein kinase kinase 4 isoform X1 [K04430; EC 2.7.12.2]
- map2k4b (130439253): dual specificity mitogen-activated protein kinase kinase 4b isoform X1 [K04430; EC 2.7.12.2]
- map2k7 (130439432): dual specificity mitogen-activated protein kinase kinase 7 isoform X1 [K04431; EC 2.7.12.2]
- mapk9 (130407470): mitogen-activated protein kinase 9 isoform X1 [K04440; EC 2.7.11.24]
- mapk10 (130407541): mitogen-activated protein kinase 10 isoform X1 [K04440; EC 2.7.11.24]
- mapk8a (130431875): mitogen-activated protein kinase 8 isoform X1 [K04440; EC 2.7.11.24]
- zgc:171775 (130409790): STKc_p38 domain-containing protein [K04441; EC 2.7.11.24]
- mapk14b (130409970): mitogen-activated protein kinase 14B isoform X1 [K04441; EC 2.7.11.24]
- mapk12b (130420398): mitogen-activated protein kinase 12b isoform X1 [K04441; EC 2.7.11.24]
- mapk11 (130420400): mitogen-activated protein kinase 11 [K04441; EC 2.7.11.24]
- mapk12a (130435326): mitogen-activated protein kinase 12 [K04441; EC 2.7.11.24]
- mapk14a (130440306): mitogen-activated protein kinase 14A isoform X1 [K04441; EC 2.7.11.24]
- mapk13 (130440337): mitogen-activated protein kinase 13 [K04441; EC 2.7.11.24]
- june (130420161): junE proto-oncogene, AP-1 transcription factor subunit [K04448]
- jun (130434107): transcription factor AP-1 [K04448]
- atf2 (130427747): cyclic AMP-dependent transcription factor ATF-2 isoform X1 [K04450]
- ppm1ba (130431579): protein phosphatase 1B [K04461; EC 3.1.3.16]
- ppm1bb (130438770): protein phosphatase 1bb isoform X1 [K04461; EC 3.1.3.16]
- tle3b (130425060): groucho [K04497]
- tle2b (130429626): groucho [K04497]
- tle2a (130429733): groucho [K04497]
- tle3a (130435301): groucho [K04497]
- siah1 (130435662): E3 ubiquitin-protein ligase Siah1 isoform X1 [K04506; EC 2.3.2.27]
- tbl1xr1a (130410002): F-box-like/WD repeat-containing protein TBL1XR1a [K04508]
- tbl1xr1b (130417775): F-box-like/WD repeat-containing protein TBL1XR1b [K04508]
- 130417807: F-box-like/WD repeat-containing protein TBL1XR1 [K04508]
- tbl1x (130427291): F-box-like/WD repeat-containing protein TBL1X [K04508]
- sod2 (130434245): superoxide dismutase, Fe-Mn family [K04564; EC 1.15.1.1]
- bmp4 (130436744): bone morphogenetic protein 4 [K04662]
- ros1 (130436900): proto-oncogene tyrosine-protein kinase ROS [K05088; EC 2.7.10.1]
- src (130409755): proto-oncogene tyrosine-protein kinase Src isoform X1 [K05704; EC 2.7.10.2]
- pfn1 (130408848): profilin-1 [K05759]
- pfn2a (130417396): profilin 2a isoform X1 [K05759]
- pfn2b (130430584): profilin-2 isoform X1 [K05759]
- pfn4 (130436664): profilin-4 isoform X1 [K05759]
- shc1 (130432343): SHC-transforming protein 1 [K06279]
- ube2d3 (130431438): ubiquitin-conjugating enzyme E2 D3 isoform X1 [K06689; EC 2.3.2.23]
- ube2d1a (130437308): ubiquitin-conjugating enzyme E2 D1a [K06689; EC 2.3.2.23]
- ube2d2 (130437610): ubiquitin-conjugating enzyme E2 D2 [K06689; EC 2.3.2.23]
- ube2d2l (130438513): ubiquitin-conjugating enzyme E2D 2 (UBC4/5 homolog, yeast), like [K06689; EC 2.3.2.23]
- ube2d1b (130438935): ubiquitin-conjugating enzyme E2 D1b [K06689; EC 2.3.2.23]
- ube2d4 (130440379): ubiquitin-conjugating enzyme E2 D4 [K06689; EC 2.3.2.23]
- ptpn11b (130409159): tyrosine-protein phosphatase non-receptor type 11 [K07293; EC 3.1.3.48]
- ptpn11a (130411660): tyrosine-protein phosphatase non-receptor type 11 [K07293; EC 3.1.3.48]
- tec (130409333): tyrosine-protein kinase Tec [K07364; EC 2.7.10.2]
- kras (130414055): GTPase KRas isoform X1 [K07827]
- zgc:55558 (130425672): GTPase KRas [K07827]
- nr2e1 (130434577): nuclear receptor subfamily 2 group E member 1 [K08545]
- cyld (130421084): ubiquitin carboxyl-terminal hydrolase CYLD isoform X1 [K08601; EC 3.4.19.12]
- cyldl (130424468): ubiquitin carboxyl-terminal hydrolase CYLD isoform X1 [K08601; EC 3.4.19.12]
- cyld3 (130434702): ubiquitin carboxyl-terminal hydrolase CYLD [K08601; EC 3.4.19.12]
- 130434781: ubiquitin carboxyl-terminal hydrolase CYLD-like [K08601; EC 3.4.19.12]
- tnikb (130413078): TRAF2 and NCK interacting kinase [K08840; EC 2.7.11.1]
- tnika (130417165): TRAF2 and NCK interacting kinase [K08840; EC 2.7.11.1]
- frk (130434247): fyn-related kinase [K08892; EC 2.7.10.2]
- si:ch73-340m8.2 (130437067): fyn-related kinase [K08892; EC 2.7.10.2]
- mef2aa (130435243): myocyte enhancer factor 2aa isoform X1 [K09260]
- tbx2a (130420090): T-box transcription factor TBX2a [K10176]
- tbx2b (130428891): T-box transcription factor TBX2b [K10176]
- rasa3 (130413677): Ras GTPase-activating protein 3 [K12380]
- duox (130414330): dual oxidase 1 [K13411; EC 1.6.3.1, 1.11.1.-]
- bmpr1bb (130411825): bone morphogenetic protein receptor, type IBb [K13578; EC 2.7.11.30]
- bmpr1ba (130419148): bone morphogenetic protein receptor type-1B [K13578; EC 2.7.11.30]
- xpo1a (130409209): exportin-1 isoform X1 [K14290]
- xpo1b (130436489): exportin-1 [K14290]
- ywhabb (130407005): 14-3-3 protein beta/theta/zeta [K16197]
- ywhaba (130424353): 14-3-3 protein beta/theta/zeta [K16197]
- ywhabl (130432774): 14-3-3 protein beta/theta/zeta [K16197]
- ywhaqa (130434313): 14-3-3 protein beta/theta/zeta [K16197]
- ywhaqb (130436984): 14-3-3 protein beta/theta/zeta [K16197]
- spry2 (130433009): protein sprouty homolog 2 [K17383]
- cnksr2b (130407681): connector enhancer of kinase suppressor of Ras 2 [K17536]
- cnksr2a (130413356): connector enhancer of kinase suppressor of Ras 2 [K17536]
- si:ch211-26b3.4 (130419916): connector enhancer of kinase suppressor of Ras 2 [K17536]
- strn (130410048): striatin 1/3/4 [K17608]
- strn4 (130428622): striatin 1/3/4 [K17608]
- strn3 (130436994): striatin 1/3/4 [K17608]
- ksr2 (130419033): kinase suppressor of Ras 2 [K18529; EC 2.7.11.1]
- rreb1a (130413239): ras-responsive element-binding protein 1 isoform X1 [K20210]
- rreb1b (130417600): LOW QUALITY PROTEIN: ras-responsive element-binding protein 1 [K20210]
- 130434238: prospero homeobox protein 1-like [K20211]
- prox1a (130436617): prospero homeobox protein 1a isoform X1 [K20211]
- dusp10 (130434751): dual specificity protein phosphatase 10 [K20216; EC 3.1.3.16, 3.1.3.48]
- ipo7 (130418344): importin-7 [K20223]
- cica (130415379): protein capicua homolog [K20225]
- cicb (130432460): LOW QUALITY PROTEIN: protein capicua homolog [K20225]
- dok2 (130439729): docking protein 2 [K20234]
- samd10b (130409404): sterile alpha motif domain-containing protein 10/12 [K28209]
- samd12 (130416053): sterile alpha motif domain-containing protein 10/12 [K28209]
- samd10a (130440335): sterile alpha motif domain-containing protein 10/12 [K28209]

This pathway is MAPK signaling pathway - fly - Triplophysa dalaica.
KEGG pathway tdw04013
Class: Environmental Information Processing > Signal transduction
